Tricarboxylic acid cycle in Brevundimonas alba

Class: Carbohydrate metabolism. Proteins placed by automatic annotation (unreviewed entries).

Sub-pathway: isocitrate from oxaloacetate
Step 1 of 2: citrate synthase (unknown stereospecificity) (EC 2.3.3.16); citrate (Si)-synthase (EC 2.3.3.1). Genes: GGQ87_002557 (A0A7X6BPA8)
  oxaloacetate + acetyl-CoA + H2O = citrate + CoA + H(+) [RHEA:16845]
Step 2 of 2: aconitate hydratase (EC 4.2.1.3); 2-methylisocitrate dehydratase (EC 4.2.1.99). Genes: GGQ87_001123 (A0A7X6BNL7)
  citrate = D-threo-isocitrate [RHEA:10336]
  (2S,3R)-3-hydroxybutane-1,2,3-tricarboxylate = 2-methyl-cis-aconitate + H2O [RHEA:17941]

Sub-pathway: succinate from succinyl-CoA (ligase route)
Step 1 of 1: succinate--CoA ligase (ADP-forming) (EC 6.2.1.5); succinate--CoA ligase (GDP-forming) (EC 6.2.1.4). Genes: sucD (GGQ87_000730, A0A7X5YJ06)
  succinate + ATP + CoA = succinyl-CoA + ADP + phosphate [RHEA:17661]
  GTP + succinate + CoA = succinyl-CoA + GDP + phosphate [RHEA:22120]
Step 1 of 1: succinate--CoA ligase (ADP-forming) (EC 6.2.1.5); succinate--CoA ligase (GDP-forming) (EC 6.2.1.4); malate--CoA ligase (EC 6.2.1.9). Genes: sucC (GGQ87_000727, A0A7X5YIW4)
  succinate + ATP + CoA = succinyl-CoA + ADP + phosphate [RHEA:17661]
  GTP + succinate + CoA = succinyl-CoA + GDP + phosphate [RHEA:22120]
  (S)-malate + ATP + CoA = (S)-malyl-CoA + ADP + phosphate [RHEA:26193]

Sub-pathway: fumarate from succinate (eukaryal route)
Step 1 of 1: succinate dehydrogenase (EC 1.3.5.1). Genes: GGQ87_000911 (A0A7X5YIN2), GGQ87_000912 (A0A7X6BN73)
  a quinone + succinate = fumarate + a quinol [RHEA:40523]

Sub-pathway: (S)-malate from fumarate
Step 1 of 1: fumarate hydratase (EC 4.2.1.2). Genes: fumC (GGQ87_002206, A0A7X5YMI5)
  (S)-malate = fumarate + H2O [RHEA:12460]

Not placed at a step:
Other members. Genes: GGQ87_001374 (A0A7X5YKX5), GGQ87_000913 (A0A7X6BNF0)
